Organism: Homo sapiens

Components:
1. ETHE1 (Persulfide dioxygenase ETHE1, mitochondrial, UniProt O95571)
2. LAP3 (Cytosol aminopeptidase, UniProt P28838)
3. ALDH5A1 (Succinate-semialdehyde dehydrogenase, mitochondrial, UniProt P51649)
4. FGL1 (Fibrinogen-like protein 1, UniProt Q08830)
5. PHLDB1 (Pleckstrin homology-like domain family B member 1, UniProt Q86UU1)
6. TBC1D10A (TBC1 domain family member 10A, UniProt Q9BXI6)

hu.MAP: huMAP3_07034.1
Evidence: machine learning method evidence used in automatic assertion (ECO:0008004)

Complex: Predicted complex ALDH5A1-ETHE1-FGL1-LAP3 and others
Complex Portal accession: CPX-13791